A KEGG organism pathway
Organism: Sellimonas intestinalis (Prokaryotes > Bacteria > Clostridia > Sellimonas)
Genes are placed on KEGG's reference pathway by orthology. The organism may not use every step.

Interactions and regulation (reference wiring, genes placed by orthology):
  Key: -> activation, -| inhibition, => induced expression, =| repressed expression, --- binding, -+- dissociation, ..> indirect effect, -/- lost interaction, ... state change.
  beta-Lactam antibiotics -| K5I26_07710 [mrcA]; K5I26_11975 [mrdA]
  beta-Lactam antibiotics -> K5I26_01185 [oppA] group (K5I26_01185 [oppA], K5I26_01405 [oppA], K5I26_01565 [oppA], K5I26_02165 [oppA], K5I26_08185 [oppA], K5I26_12620 [oppA], K5I26_01180 [oppB], K5I26_01425 [oppB], K5I26_01560 [oppB], K5I26_02160 [oppB], K5I26_08190 [oppB], K5I26_12640 [oppB], K5I26_01420 [oppC], K5I26_01555 [oppC], K5I26_02155 [oppC], K5I26_08195 [oppC], K5I26_12635 [oppC], K5I26_00615 [oppD], K5I26_01170 [oppD], K5I26_01415 [oppD], K5I26_01550 [oppD], K5I26_02150 [oppD], K5I26_08200 [oppD], K5I26_10065 [oppD], K5I26_12630 [oppD], K5I26_00610 [oppF], K5I26_01165 [oppF], K5I26_01410 [oppF], K5I26_01545 [oppF], K5I26_02145 [oppF], K5I26_06650 [oppF], K5I26_08205 [oppF], K5I26_10070 [oppF], K5I26_12625 [oppF]) (indirect effect)
  beta-Lactam antibiotics -> K5I26_04445 [blaR1]
  K5I26_04445 [blaR1] -| K5I26_04450 [blaI]
  K5I26_01185 [oppA] group -> K5I26_04250 [nagZ] (indirect effect)
  K5I26_04250 [nagZ] -| K5I26_04450 [blaI] (indirect effect)

Genes:
  K5I26_04250: glycoside hydrolase family 3 protein [K01207; EC 3.2.1.52]
  K5I26_01185: peptide ABC transporter substrate-binding protein [K15580]
  K5I26_01405: peptide ABC transporter substrate-binding protein [K15580]
  K5I26_01565: peptide ABC transporter substrate-binding protein [K15580]
  K5I26_02165: ABC transporter substrate-binding protein [K15580]
  K5I26_08185: peptide ABC transporter substrate-binding protein [K15580]
  K5I26_12620: peptide ABC transporter substrate-binding protein [K15580]
  K5I26_01180: ABC transporter permease [K15581]
  K5I26_01425: ABC transporter permease [K15581]
  K5I26_01560: ABC transporter permease [K15581]
  K5I26_02160: ABC transporter permease [K15581]
  K5I26_08190: ABC transporter permease [K15581]
  K5I26_12640: ABC transporter permease [K15581]
  K5I26_01420: ABC transporter permease [K15582]
  K5I26_01555: ABC transporter permease [K15582]
  K5I26_02155: ABC transporter permease [K15582]
  K5I26_08195: ABC transporter permease [K15582]
  K5I26_12635: ABC transporter permease [K15582]
  K5I26_00615: ABC transporter ATP-binding protein [K15583]
  K5I26_01170: ABC transporter ATP-binding protein [K15583]
  K5I26_01415: ABC transporter ATP-binding protein [K15583]
  K5I26_01550: ABC transporter ATP-binding protein [K15583]
  K5I26_02150: ABC transporter ATP-binding protein [K15583]
  K5I26_08200: ABC transporter ATP-binding protein [K15583]
  K5I26_10065: ABC transporter ATP-binding protein [K15583]
  K5I26_12630: ABC transporter ATP-binding protein [K15583]
  K5I26_00610: ATP-binding cassette domain-containing protein [K10823]
  K5I26_01165: ATP-binding cassette domain-containing protein [K10823]
  K5I26_01410: ATP-binding cassette domain-containing protein [K10823]
  K5I26_01545: ATP-binding cassette domain-containing protein [K10823]
  K5I26_02145: ATP-binding cassette domain-containing protein [K10823]
  K5I26_06650: ATP-binding cassette domain-containing protein [K10823]
  K5I26_08205: ABC transporter ATP-binding protein [K10823]
  K5I26_10070: ATP-binding cassette domain-containing protein [K10823]
  K5I26_12625: ATP-binding cassette domain-containing protein [K10823]
  K5I26_04445: M56 family metallopeptidase [K02172]
  K5I26_04450: BlaI/MecI/CopY family transcriptional regulator [K02171]
  K5I26_07710: PBP1A family penicillin-binding protein [K05366; EC 2.4.99.28, 3.4.16.4]
  K5I26_11975: penicillin-binding protein [K05515; EC 3.4.16.4]

Name of this pathway: beta-Lactam resistance - Sellimonas intestinalis
KEGG pathway sint01501
Class: Human Diseases > Drug resistance: antimicrobial
